DNA replication - Dyella telluris
KEGG pathway dtl03030
Organism: Dyella telluris (Prokaryotes > Bacteria > other Gammaproteobacteria > Dyella)
The steps and any description are KEGG's general ones. This genome's genes are matched to them by orthology.
Class: Genetic Information Processing > Replication and repair

A complex network of interacting proteins and enzymes is required for DNA replication. Generally, DNA replication follows a multistep enzymatic pathway. At the DNA replication fork, a DNA helicase (DnaB or MCM complex) precedes the DNA synthetic machinery and unwinds the duplex parental DNA in cooperation with the SSB or RPA. On the leading strand, replication occurs continuously in a 5 to 3 direction, whereas on the lagging strand, DNA replication occurs discontinuously by synthesis and joining of short Okazaki fragments. In prokaryotes, the leading strand replication apparatus consists of a DNA polymerase (pol III core), a sliding clamp (beta), and a clamp loader (gamma delta complex). The DNA primase (DnaG) is needed to form RNA primers. Normally, during replication of the lagging-strand DNA template, an RNA primer is removed either by an RNase H or by the 5 to 3 exonuclease activity of DNA pol I, and the DNA ligase joins the Okazaki fragments. In eukaryotes, three DNA polymerases (alpha, delta, and epsilon) have been identified. DNA primase forms a permanent complex with DNA polymerase alpha. PCNA and RFC function as a clamp and a clamp loader. FEN 1 and RNase H1 remove the RNA from the Okazaki fragments and DNA ligase I joins the DNA.

Genes
- dnaQ (H8F01_21655): DNA polymerase III subunit epsilon [K02342; EC 2.7.7.7]
- dnaE (H8F01_00880): DNA polymerase III subunit alpha [K02337; EC 2.7.7.7]
- dnaE (H8F01_04620): DNA polymerase III subunit alpha [K02337; EC 2.7.7.7]
- dnaX (H8F01_17430): DNA polymerase III subunit gamma/tau [K02343; EC 2.7.7.7]
- holB (H8F01_17550): DNA polymerase III subunit delta' [K02341; EC 2.7.7.7]
- holA (H8F01_15590): DNA polymerase III subunit delta [K02340; EC 2.7.7.7]
- H8F01_05985: DNA polymerase III subunit chi [K02339; EC 2.7.7.7]
- dnaN (H8F01_10000): DNA polymerase III subunit beta [K02338; EC 2.7.7.7]
- H8F01_15855: replicative DNA helicase [K02314; EC 5.6.2.3]
- H8F01_11915: DNA primase [K02316; EC 2.7.7.101]
- ssb (H8F01_13305): single-stranded DNA-binding protein [K03111]
- rnhA (H8F01_21660): ribonuclease HI [K03469; EC 3.1.26.4]
- rnhB (H8F01_04600): ribonuclease HII [K03470; EC 3.1.26.4]
- polA (H8F01_07670): DNA polymerase I [K02335; EC 2.7.7.7]
- ligA (H8F01_18890): NAD-dependent DNA ligase LigA [K01972; EC 6.5.1.2]
